Pathway: Viral life cycle - HIV-1 - Halodesulfurarchaeum formicicum HTSR1
KEGG pathway halh03250
Organism: Halodesulfurarchaeum formicicum HTSR1 (Prokaryotes > Archaea > Methanobacteriota > Halodesulfurarchaeum)
Projected from a reference pathway through KEGG orthologs, so not all of it need apply to this organism.
Class: Genetic Information Processing > Information processing in viruses

## Genes
- ppiA (HTSR_1996): peptidyl-prolyl cis-trans isomerase A (cyclophilin A) [K03767; EC 5.2.1.8]
- rpoE2 (HTSR_1916): DNA-directed RNA polymerase subunit E'' [K15171]
- nusG (HTSR_1398): transcription antitermination protein NusG [K15172]
